MapMan bin: gluconeogenese/ glyoxylate cycle > isocitrate lyase
Species: Physcomitrium patens
Database: MapMan bin assignment (MapMan 3, cosmoss V1.6)
Identifier: 6.9
Parent bin: gluconeogenese/ glyoxylate cycle

Genes assigned to this bin (3):
- Pp1s4197_1V6.1
- Pp1s136_199V6.1
- Pp1s136_203V6.1
